Vesicle trafficking > exocytic trafficking > exocytosis regulation
Asparagus officinalis, MapMan bin assignment (PLAZA 5.0)

Identifier: 22.5.2
Parent bin: Vesicle trafficking > exocytic trafficking
Child terms with annotated genes: Vesicle trafficking > exocytic trafficking > exocytosis regulation > Exocyst-associated SCD complex (3); Vesicle trafficking > exocytic trafficking > exocytosis regulation > regulatory protein (SCAMP) (5); Vesicle trafficking > exocytic trafficking > exocytosis regulation > regulatory protein (NERD1) (1)

Vesicle trafficking > exocytic trafficking > exocytosis regulation > Exocyst-associated SCD complex (3):
- evm.TU.AsparagusV1_04.1549.V1.1
- evm.TU.AsparagusV1_02.2052.V1.1
- evm.TU.AsparagusV1_05.1767.V1.1

Vesicle trafficking > exocytic trafficking > exocytosis regulation > regulatory protein (SCAMP) (5):
evm.TU.AsparagusV1_03.2225.V1.1, evm.TU.AsparagusV1_03.2308.V1.1, evm.TU.AsparagusV1_04.977.V1.1, evm.TU.AsparagusV1_08.125.V1.1, evm.TU.AsparagusV1_10.80.V1.1

Vesicle trafficking > exocytic trafficking > exocytosis regulation > regulatory protein (NERD1) (1):
- evm.TU.AsparagusV1_04.3386.V1.1
